LPS lipid A biosynthesis in Acidithiobacillus ferrooxidans

Class: Bacterial outer membrane biogenesis. Proteins placed by automatic annotation (unreviewed entries).

Member: UDP-N-acetylglucosamine diphosphorylase (EC 2.7.7.23); glucosamine-1-phosphate N-acetyltransferase (EC 2.3.1.157). Genes: glmU (A4H96_09530, A0A179BF98)
  N-acetyl-alpha-D-glucosamine 1-phosphate + UTP + H(+) = UDP-N-acetyl-alpha-D-glucosamine + diphosphate [RHEA:13509]
  alpha-D-glucosamine 1-phosphate + acetyl-CoA = N-acetyl-alpha-D-glucosamine 1-phosphate + CoA + H(+) [RHEA:13725]
Member: glucosamine-1-phosphate N-acetyltransferase (EC 2.3.1.157); UDP-N-acetylglucosamine diphosphorylase (EC 2.7.7.23). Genes: glmU (DN052_12230, A0A2W1K0R9)
  alpha-D-glucosamine 1-phosphate + acetyl-CoA = N-acetyl-alpha-D-glucosamine 1-phosphate + CoA + H(+) [RHEA:13725]
  N-acetyl-alpha-D-glucosamine 1-phosphate + UTP + H(+) = UDP-N-acetyl-alpha-D-glucosamine + diphosphate [RHEA:13509]
Member: UDP-3-O-(3-hydroxymyristoyl)glucosamine N-acyltransferase (EC 2.3.1.191). Genes: lpxD (A4H96_11385, A0A179BBZ4), lpxD (DN052_01130, A0A2W1KH08)
  a UDP-3-O-[(3R)-3-hydroxyacyl]-alpha-D-glucosamine + a (3R)-hydroxyacyl-[ACP] = a UDP-2-N,3-O-bis[(3R)-3-hydroxyacyl]-alpha-D-glucosamine + holo-[ACP] + H(+) [RHEA:53836]
